Organism: Erythranthe guttata. PlantSEED functional roles with their genes and reactions; genes were assigned by protein similarity to curated Arabidopsis enzymes.

Polygalacturonate 4-alpha-galacturonosyltransferase (EC 2.4.1.43)
  genes: Migut.J00004.1, Migut.H00647.1, Migut.K01289.1, Migut.B00008.1, Migut.M01474.1, Migut.H01637.1, Migut.C00760.1, Migut.K00875.1, Migut.N00634.1, Migut.D00379.1, Migut.M00301.1, Migut.M01813.1, Migut.H01860.1
  UDP => UDPgalacturonate
Polygalacturonase (EC 3.2.1.15)
  genes: Migut.M02004.1, Migut.D00134.1, Migut.N01516.1, Migut.N01604.1, Migut.K00081.1
  H2O <=> 1-4-alpha-D-galacturonosyl
Pectinesterase (EC 3.1.1.11)
  genes: Migut.A00945.1, Migut.M01666.1, Migut.M01665.1, Migut.L00512.1, Migut.I01132.1, Migut.I01133.1, Migut.L00511.1, Migut.D00020.1, Migut.J01090.1, Migut.H00678.1, Migut.D00910.1, Migut.F00546.1
  H2O + Methylesterified-homogalacturonan <=> H+ + Methanol + 1-4-alpha-D-galacturonosyl

PlantSEED subsystem: Pectin metabolism.
Class: Cell wall
MetaCyc pathways covered: homogalacturonan biosynthesis; xylogalacturonan biosynthesis